UDP-alpha-D-glucuronate biosynthesis in Corynebacterium bovis

Class: Nucleotide-sugar biosynthesis. Proteins placed by automatic annotation (unreviewed entries).

Sub-pathway: UDP-alpha-D-glucuronate from UDP-alpha-D-glucose
Step 1 of 1: UDP-glucose 6-dehydrogenase (EC 1.1.1.22). Genes: CXF42_07775 (A0A3R8VWN0)
  UDP-alpha-D-glucose + 2 NAD(+) + H2O = UDP-alpha-D-glucuronate + 2 NADH + 3 H(+) [RHEA:23596]
